L-proline degradation into L-glutamate in Pedococcus bigeumensis

Class: Amino-acid degradation. Proteins placed by automatic annotation (unreviewed entries).

Sub-pathway: L-glutamate from L-proline
Step 1 of 2: proline dehydrogenase (EC 1.5.5.2). Genes: EAH86_14755 (A0A502CTR9)
  L-proline + a quinone = (S)-1-pyrroline-5-carboxylate + a quinol + H(+) [RHEA:23784]
Step 2 of 2: L-glutamate gamma-semialdehyde dehydrogenase (EC 1.2.1.88). Genes: pruA (EAH86_01855, A0A502D5H0)
  L-glutamate 5-semialdehyde + NAD(+) + H2O = L-glutamate + NADH + 2 H(+) [RHEA:30235]
